Protein lipoylation via exogenous pathway in Saliterribacillus persicus

Class: Protein modification. Proteins placed by automatic annotation (unreviewed entries).

Sub-pathway: protein N(6)-(lipoyl)lysine from lipoate
Step 1 of 2: lipoate--protein ligase (EC 6.3.1.20). Genes: DFR57_10781 (A0A368XP08)
  L-lysyl-[lipoyl-carrier protein] + (R)-lipoate + ATP = N(6)-[(R)-lipoyl]-L-lysyl-[lipoyl-carrier protein] + AMP + diphosphate + H(+) [RHEA:49288]
